# Sulfur relay system - Candidatus Velamenicoccus archaeovorus
KEGG pathway vai04122
Organism: Candidatus Velamenicoccus archaeovorus (Prokaryotes > Bacteria > Omnitrophota > Velamenicoccus)
Projected from a reference pathway through KEGG orthologs, so not all of it need apply to this organism.
Only part of this genome's gene assignments is listed here.
Class: Genetic Information Processing > Folding, sorting and degradation

## Interactions and regulation (reference wiring, genes placed by orthology)
BU251_00355 [iscS] activates BU251_02675 [moeB].

## Genes
BU251_00310: tRNA (5-methylaminomethyl-2-thiouridylate)-methyltransferase [K00566; EC 2.8.1.13]
BU251_00370: tRNA 2-thiouridine synthase MnmA [K00566; EC 2.8.1.13]
BU251_07770: molybdenum cofactor biosynthesis protein MoaC [K03637; EC 4.6.1.17]
BU251_07775: molybdenum cofactor biosynthesis protein MoaA [K03639; EC 4.1.99.22]
BU251_00355: cysteine desulfurase NifS [K04487; EC 2.8.1.7]
BU251_02675: hypothetical protein [K21029; EC 2.7.7.80]
